One subsystem of EMBL GEMs Flavobacterium rivuli WB 3 3 2 DSM 21788, a genome-scale metabolic model of Flavobacterium rivuli WB 3 3 2 DSM 21788: 11 reactions and 10 genes.
The model file names no subsystems; reactions are grouped by the subsystem or pathway that their identifiers have in BiGG, VMH, KEGG or MetaCyc, so a group may be only a fragment of its pathway.

1. 2-dehydro-3-deoxy-phosphogluconate aldolase, EC 4.1.2.55
   2-Dehydro-3-deoxy-D-gluconate 6-phosphate => Glyceraldehyde 3-phosphate + Pyruvate  (cytosol)
   Genes: WP_020211264.1

2. Transaldolase, EC 2.2.1.2
   Glyceraldehyde 3-phosphate + Sedoheptulose 7-phosphate <=> D-Erythrose 4-phosphate + D-Fructose 6-phosphate  (cytosol)
   Genes: WP_020211812.1 or WP_020214693.1

3. Sedoheptulose 1,7-bisphosphate D-glyceraldehyde-3-phosphate-lyase, EC 4.1.2.13
   Sedoheptulose 1,7-bisphosphate <=> Dihydroxyacetone phosphate + D-Erythrose 4-phosphate  (cytosol)
   Genes: WP_020212200.1

4. Transketolase, EC 2.2.1.1
   D-Erythrose 4-phosphate + D-Xylulose 5-phosphate <=> D-Fructose 6-phosphate + Glyceraldehyde 3-phosphate  (cytosol)
   Genes: WP_020211810.1 and WP_020211811.1

5. Transketolase, EC 2.2.1.1
   Alpha-D-Ribose 5-phosphate + D-Xylulose 5-phosphate <=> Glyceraldehyde 3-phosphate + Sedoheptulose 7-phosphate  (cytosol)
   Genes: WP_020211810.1 and WP_020211811.1

6. Phosphofructokinase (s7p), EC 2.7.1.11
   ATP + Sedoheptulose 7-phosphate => ADP + H+ + Sedoheptulose 1,7-bisphosphate  (cytosol)
   Genes: WP_020211534.1

7. Beta-D-Glucose-6-phosphate NADP+ 1-oxoreductase, EC 1.1.1.49
   Nicotinamide adenine dinucleotide phosphate + Beta D glucose 6 phosphate => 6-phospho-D-glucono-1,5-lactone + H+ + Nicotinamide adenine dinucleotide phosphate - reduced  (cytosol)

8. 6-phosphogluconolactonase, EC 3.1.1.31
   6-phospho-D-glucono-1,5-lactone + H2O => 6-Phospho-D-gluconate + H+  (cytosol)
   Genes: WP_020215072.1

9. Phosphogluconate dehydrogenase, EC 1.1.1.44
   6-Phospho-D-gluconate + Nicotinamide adenine dinucleotide phosphate => CO2 + Nicotinamide adenine dinucleotide phosphate - reduced + D-Ribulose 5-phosphate  (cytosol)

10. Ribulose 5-phosphate 3-epimerase, EC 5.1.3.1
   D-Ribulose 5-phosphate <=> D-Xylulose 5-phosphate  (cytosol)
   Genes: WP_020212497.1

11. Ribose-5-phosphate isomerase, EC 5.3.1.6
   Alpha-D-Ribose 5-phosphate <=> D-Ribulose 5-phosphate  (cytosol)
   Genes: WP_020214825.1

Subsystem: Pentose phosphate pathway